# Cell cycle - yeast - Mycosarcoma maydis
KEGG pathway uma04111
Organism: Mycosarcoma maydis (Eukaryotes > Fungi > Basidiomycetes > Ustilaginomycetes)
The steps and any description are KEGG's general ones. This genome's genes are matched to them by orthology.
Only part of this genome's gene assignments is listed here.
Class: Cellular Processes > Cell growth and death

## Interactions and regulation (reference wiring, genes placed by orthology)
  UMAG_04611 [SKP1]/UMAG_10917 [RBX1] inhibits UMAG_03496 [CDC6] by ubiquitination.
  UMAG_03496 [CDC6] binds UMAG_06087 [ORC1]/UMAG_00728 [ORC4]/UMAG_01191 [ORC5].
  UMAG_06087 [ORC1]/UMAG_00728 [ORC4]/UMAG_01191 [ORC5] binds UMAG_05064 [MCM5] group (UMAG_05064 [MCM5], UMAG_06402 [MCM7], UMAG_01646 [MCM4], UMAG_01445 [MCM2], UMAG_01679 [MCM3], UMAG_00366 [MCM6]).
  UMAG_10579 [BUB3] activates UMAG_10579 [BUB3].
  UMAG_10579 [BUB3] inhibits UMAG_00651 [APC8]/UMAG_11615 [APC10].
  UMAG_10705 [CDC28] acts indirectly on UMAG_11892 [PHO85].
  UMAG_10705 [CDC28] activates UMAG_03496 [CDC6] by phosphorylation.
  UMAG_00277 [MIH1] activates UMAG_10705 [CDC28] by dephosphorylation.
  UMAG_03262 [ESP1] inhibits UMAG_04389 [SMC3].
  UMAG_05770 [CDC45] binds UMAG_05064 [MCM5] group.
  The complex of UMAG_00389 [DBF4] + UMAG_10237 [CDC7] activates UMAG_05064 [MCM5] group by phosphorylation.
  UMAG_04611 [SKP1]/UMAG_10917 [RBX1] inhibits UMAG_06337 [SWE1] by ubiquitination.
  UMAG_06337 [SWE1] inhibits UMAG_10705 [CDC28] by phosphorylation.
  UMAG_15057 [PRMT5] inhibits UMAG_06337 [SWE1] by phosphorylation.
  UMAG_04352 [MOB1] activates UMAG_06187 [CDC14] by phosphorylation.

## Genes
  UMAG_11215: hypothetical protein [K02178; EC 2.7.11.1]
  UMAG_10579: hypothetical protein [K02180]
  UMAG_05064: putative MCM DNA helicase complex subunit MCM5 [K02209; EC 5.6.2.3]
  UMAG_06402: putative mini-chromosome maintenance complex protein 7 [K02210; EC 5.6.2.3]
  UMAG_01646: putative replication licensing factor MCM4 [K02212; EC 5.6.2.3]
  UMAG_03496: hypothetical protein [K02213]
  UMAG_10237: hypothetical protein [K02214; EC 2.7.11.1]
  UMAG_11087: hypothetical protein [K02216; EC 2.7.11.1]
  UMAG_00389: hypothetical protein [K02309]
  UMAG_03262: hypothetical protein [K02365; EC 3.4.22.49]
  UMAG_15057: hypothetical protein [K02516; EC 2.1.1.320]
  UMAG_01445: putative MCM DNA helicase complex subunit MCM2 [K02540; EC 5.6.2.3]
  UMAG_01679: putative pre-replication complex, subunit [K02541; EC 5.6.2.3]
  UMAG_00366: putative replication-related protein [K02542; EC 5.6.2.3]
  UMAG_00277: hypothetical protein [K02555; EC 3.1.3.48]
  UMAG_06087: hypothetical protein [K02603]
  UMAG_00728: hypothetical protein [K02606]
  UMAG_01191: hypothetical protein [K02607]
  UMAG_11016: exonuclease REC1 [K02830; EC 3.1.11.2]
  UMAG_04611: putative negative regulator sulfur controller-3 [K03094]
  UMAG_06337: wee1 kinase [K03114; EC 2.7.11.1]
  UMAG_00651: hypothetical protein [K03355]
  UMAG_11615: hypothetical protein [K03357]
  UMAG_10917: putative RING-box protein 1 [K03868; EC 2.3.2.32]
  UMAG_02331: MAP kinase [K04371; EC 2.7.11.24]
  UMAG_03305: mitogen-activated serine/threonine-protein kinase [K04371; EC 2.7.11.24]
  UMAG_11525: phosphoprotein phosphatase 2A catalytic subunit PPH22 [K04382; EC 3.1.3.16]
  UMAG_10705: cyclin-dependent serine/threonine-protein kinase [K04563; EC 2.7.11.22]
  UMAG_05770: TSD2 protein, required for DNA replication [K06628]
  UMAG_06187: hypothetical protein [K06639; EC 3.1.3.16, 3.1.3.48]
  UMAG_11892: putative cyclin-dependent serine/threonine-protein kinase PHO85 [K06655; EC 2.7.11.22]
  UMAG_04389: putative cohesin subunit protein [K06669]
  UMAG_05835: putative chromosome segregation protein [K06674]
  UMAG_04352: putative MOB1 protein [K06685]
  UMAG_10206: hypothetical protein [K08866; EC 2.7.12.1]
  UMAG_15015: hypothetical protein [K18669; EC 2.7.12.1]
